Ribosome 50S subunit in Simkania negevensis Z

Genome GCF_000237205.1 (Chlamydiota); 30 of 33 orthologous groups present.

- RplA, Ribosomal protein L1 (COG0081): SNE_RS07830 (WP_013943858.1, 232 aa)
- RplB, Ribosomal protein L2 (COG0090): SNE_RS10790 (WP_013944468.1, 280 aa)
- RplC, Ribosomal protein L3 (COG0087): SNE_RS10805 (WP_013944471.1, 215 aa)
- RplD, Ribosomal protein L4 (COG0088): SNE_RS10800 (WP_053225358.1, 218 aa)
- RplE, Ribosomal protein L5 (COG0094): SNE_RS10745 (WP_013944459.1, 180 aa)
- RplF, Ribosomal protein L6P/L9E (COG0097): SNE_RS10735 (WP_013944457.1, 180 aa)
- RplI, Ribosomal protein L9 (COG0359): SNE_RS09250 (WP_013944149.1, 207 aa)
- RplJ, Ribosomal protein L10 (COG0244): SNE_RS07825 (WP_013943857.1, 172 aa)
- RplK, Ribosomal protein L11 (COG0080): SNE_RS07835 (WP_013943859.1, 142 aa)
- RplL, Ribosomal protein L7/L12 (COG0222): SNE_RS07770 (WP_013943845.1, 116 aa), SNE_RS07820 (WP_013943856.1, 135 aa)
- RplM, Ribosomal protein L13 (COG0102): SNE_RS04090 (WP_197535207.1, 141 aa)
- RplN, Ribosomal protein L14 (COG0093): SNE_RS10755 (WP_013944461.1, 122 aa)
- RplO, Ribosomal protein L15 (COG0200): SNE_RS10720 (WP_013944454.1, 150 aa)
- RplP, Ribosomal protein L16/L10AE (COG0197): SNE_RS10770 (WP_269453440.1, 122 aa)
- RplQ, Ribosomal protein L17 (COG0203): SNE_RS10695 (WP_013944449.1, 141 aa)
- RplR, Ribosomal protein L18 (COG0256): SNE_RS10730 (WP_148259014.1, 120 aa)
- RplT, Ribosomal protein L20 (COG0292): SNE_RS07220 (WP_013943734.1, 118 aa)
- RplU, Ribosomal protein L21 (COG0261): SNE_RS02275 (WP_013942692.1, 103 aa)
- RplV, Ribosomal protein L22 (COG0091): SNE_RS10780 (WP_148259015.1, 110 aa)
- RplW, Ribosomal protein L23 (COG0089): SNE_RS10795 (WP_013944469.1, 112 aa)
- RplX, Ribosomal protein L24 (COG0198): SNE_RS10750 (WP_013944460.1, 113 aa)
- RplY, Ribosomal protein L25 (general stress protein Ctc) (COG1825): SNE_RS09270 (WP_013944153.1, 185 aa)
- RpmA, Ribosomal protein L27 (COG0211): SNE_RS02270 (WP_013942691.1, 82 aa)
- RpmB, Ribosomal protein L28 (COG0227): SNE_RS09120 (WP_013944123.1, 91 aa)
- RpmC, Ribosomal protein L29 (COG0255): SNE_RS10765 (WP_013944463.1, 67 aa)
- RpmF, Ribosomal protein L32 (COG0333): SNE_RS12905 (WP_079891568.1, 60 aa)
- RpmG, Ribosomal protein L33 (COG0267): SNE_RS05115 (WP_013943291.1, 53 aa)
- RpmH, Ribosomal protein L34 (COG0230): SNE_RS09390 (WP_041419009.1, 44 aa)
- RpmI, Ribosomal protein L35 (COG0291): SNE_RS07225 (WP_013943735.1, 65 aa)
- RpmJ, Ribosomal protein L36 (COG0257): SNE_RS09385 (WP_013944178.1, 45 aa)
Not found in this genome: RplS (COG0335), RpmD (COG1841), RpmE (COG0254)
